# Glucosinolate biosynthesis - Gossypium arboreum (tree cotton)
KEGG pathway gab00966
Organism: Gossypium arboreum (tree cotton) (Eukaryotes > Plants > Eudicots > Mallow family)
Projected from a reference pathway through KEGG orthologs, so not all of it need apply to this organism.
Class: Metabolism > Biosynthesis of other secondary metabolites

Glucosinolates are biologically active secondary metabolites found in Brassicaceae (mustard family) and related families.These compounds are genetically variable within plant species and used as natural pesticides, such as against insect herbivores. All glucosinolates share a common structure consisting of a beta-thioglucose moiety, a sulfonated oxime moiety, and a variable aglycone side chain derived from an alpha-amino acid. Genes encoding glucosinolate biosynthetic enzymes have been identified in Arabidopsis thaliana by genetic polymorphisms and loss-of-function mutations. This map shows examples of side chain elongation in methionine-derived glucosinolates and the core pathway for biosynthesis of glucosinolates from amino acids.

## Reactions
- L-Leucine <=> 4-Methyl-2-oxopentanoate. L-Leucine + 2-Oxoglutarate <=> 4-Methyl-2-oxopentanoate + L-Glutamate (R01090, EC 2.6.1.42). Catalysed by branched-chain amino acid aminotransferase: 108450202, 108451871, 108466586, 108466951, 108473742, 108475731, 108484743.
- L-Valine <=> 3-Methyl-2-oxobutanoic acid. L-Valine + 2-Oxoglutarate <=> 3-Methyl-2-oxobutanoic acid + L-Glutamate (R01214, EC 2.6.1.42). Catalysed by branched-chain amino acid aminotransferase: 108450202, 108451871, 108466586, 108466951, 108473742, 108475731, 108484743.
- L-Isoleucine <=> (S)-3-Methyl-2-oxopentanoic acid. L-Isoleucine + 2-Oxoglutarate <=> (S)-3-Methyl-2-oxopentanoic acid + L-Glutamate (R02199, EC 2.6.1.42). Catalysed by branched-chain amino acid aminotransferase: 108450202, 108451871, 108466586, 108466951, 108473742, 108475731, 108484743.
- Indolylmethylthiohydroximate => Indolylmethyl-desulfoglucosinolate. Indolylmethylthiohydroximate + UDP-glucose <=> Indolylmethyl-desulfoglucosinolate + UDP (R08164, EC 2.4.1.195). Catalysed by N-hydroxythioamide S-beta-glucosyltransferase: 108450780, 108480486, 108482260.
- 2-(2'-Methylthio)ethylmalic acid <=> 3-(2'-Methylthio)ethylmalic acid (R08620, EC 4.2.1.170). Catalysed by 3-isopropylmalate/(R)-2-methylmalate dehydratase large subunit: 108457374, 108457512, 108457514.
- 2-Oxo-5-methylthiopentanoic acid <=> Homomethionine. 2-Oxo-5-methylthiopentanoic acid + L-Amino acid <=> Homomethionine + 2-Oxo acid (R08622, EC 2.6.1.-). Catalysed by branched-chain amino acid aminotransferase: 108450202, 108451871, 108466586, 108466951, 108473742, 108475731, 108484743.
- 4-Methylthiobutylthiohydroximate => 3-Methylthiopropyl-desulfoglucosinolate. 4-Methylthiobutylthiohydroximate + UDP-glucose <=> 3-Methylthiopropyl-desulfoglucosinolate + UDP (R08668, EC 2.4.1.195). Catalysed by N-hydroxythioamide S-beta-glucosyltransferase: 108450780, 108480486, 108482260.
- 2-(3'-Methylthio)propylmalic acid <=> 3-(3'-Methylthio)propylmalic acid (R08624, EC 4.2.1.170). Catalysed by 3-isopropylmalate/(R)-2-methylmalate dehydratase large subunit: 108457374, 108457512, 108457514.
- 2-Oxo-6-methylthiohexanoic acid <=> Dihomomethionine. 2-Oxo-6-methylthiohexanoic acid + L-Amino acid <=> Dihomomethionine + 2-Oxo acid (R08626, EC 2.6.1.-). Catalysed by branched-chain amino acid aminotransferase: 108450202, 108451871, 108466586, 108466951, 108473742, 108475731, 108484743.
- 2-(4'-Methylthio)butylmalic acid <=> 3-(4'-Methylthio)butylmalic acid (R08628, EC 4.2.1.170). Catalysed by 3-isopropylmalate/(R)-2-methylmalate dehydratase large subunit: 108457374, 108457512, 108457514.
- 2-(5'-Methylthio)pentylmalic acid <=> 3-(5'-Methylthio)pentylmalic acid (R08634, EC 4.2.1.170). Catalysed by 3-isopropylmalate/(R)-2-methylmalate dehydratase large subunit: 108457374, 108457512, 108457514.
- 2-(6'-Methylthio)hexylmalic acid <=> 3-(6'-Methylthio)hexylmalic acid (R08641, EC 4.2.1.170). Catalysed by 3-isopropylmalate/(R)-2-methylmalate dehydratase large subunit: 108457374, 108457512, 108457514.
- 2-(7'-Methylthio)heptylmalic acid <=> 3-(7'-Methylthio)heptylmalic acid (R08645, EC 4.2.1.170). Catalysed by 3-isopropylmalate/(R)-2-methylmalate dehydratase large subunit: 108457374, 108457512, 108457514.
- L-Phenylalanine => (E)-Phenylacetaldoxime. L-Phenylalanine + 2 Oxygen + 2 [Reduced NADPH---hemoprotein reductase] <=> (E)-Phenylacetaldoxime + 2 [Oxidized NADPH---hemoprotein reductase] + CO2 + 3 H2O (R09578, EC 1.14.14.40). Catalysed by phenylalanine N-monooxygenase: 108451448, 108488256.
- Phenylacetothiohydroximate => Benzyl-desulfoglucosinolate. UDP-glucose + Phenylacetothiohydroximate <=> UDP + Desulfoglucotropeolin (R03213, EC 2.4.1.195). Catalysed by N-hydroxythioamide S-beta-glucosyltransferase: 108450780, 108480486, 108482260.
- Links S-Glutathione-thiohydroximate and S-Cysteinylglycine-thiohydroximate. S-Glutathione-thiohydroximate + H2O <=> S-Cysteinylglycine-thiohydroximate + L-Glutamate (R13769, EC 3.4.19.16). Catalysed by glucosinolate gamma-glutamyl hydrolase: 108459694, 108461703, 108474421, 108482468.
